Bacterial chemotaxis - Thermocrinis ruber
KEGG pathway trd02030
Organism: Thermocrinis ruber (Prokaryotes > Bacteria > Aquificota > Thermocrinis)
Derived from the reference map by orthology, which does not show that the pathway is active here.
Class: Cellular Processes > Cell motility

Interactions and regulation (reference wiring, genes placed by orthology)
- Key: -> activation, -| inhibition, => induced expression, =| repressed expression, --- binding, -+- dissociation, ..> indirect effect, -/- lost interaction, ... state change.
- the complex of THERU_00100 [fliN] + THERU_03390 [fliM] + THERU_06495 [fliG] ..> the complex of THERU_03490 [motA] + THERU_03485 [motB]

Genes
- THERU_06495: flagellar motor switch protein FliG [K02410]
- THERU_03390: hypothetical protein [K02416]
- THERU_00100: flagellar motor switch protein FliN [K02417]
- THERU_03490: flagellar motor protein MotA [K02556]
- THERU_03485: flagellar motor protein MotB [K02557]
